Siroheme biosynthesis in Pedococcus bigeumensis

Class: Porphyrin-containing compound metabolism. Proteins placed by automatic annotation (unreviewed entries).

Sub-pathway: sirohydrochlorin from precorrin-2
Step 1 of 1: precorrin-2 dehydrogenase (EC 1.3.1.76). Genes: cobA (EAH86_02545, A0A502D388)
  precorrin-2 + NAD(+) = sirohydrochlorin + NADH + 2 H(+) [RHEA:15613]
